Organism: Equus caballus

Ligands in cell-cell communication lists:
APP: listed by ConnectomeDB2025; inferred from the human pair; PMID 24990253
LAMA1: listed by ConnectomeDB2025; inferred from the human pair; PMID 2970671
LAMA2: listed by ConnectomeDB2025; inferred from the human pair; PMID 2970671
LAMB2: listed by ConnectomeDB2025; inferred from the human pair; PMID 2970671
PRND: listed by ConnectomeDB2025; inferred from the human pair; PMID 15246873

Receptor: RPSA